Ubiquinone biosynthesis in Yersinia canariae

Class: Cofactor biosynthesis. Proteins placed by automatic annotation (unreviewed entries).

Member: chorismate lyase (EC 4.1.3.40). Genes: ubiC (F0T03_19875, A0A857F5L5)
  chorismate = 4-hydroxybenzoate + pyruvate [RHEA:16505]
Member: 4-hydroxybenzoate polyprenyltransferase (EC 2.5.1.39). Genes: ubiA (F0T03_19870, A0A857F509)
  all-trans-octaprenyl diphosphate + 4-hydroxybenzoate = 4-hydroxy-3-(all-trans-octaprenyl)benzoate + diphosphate [RHEA:27782]
Member: 2-methoxy-6-polyprenyl-1,4-benzoquinol methylase (EC 2.1.1.201); demethylmenaquinone methyltransferase (EC 2.1.1.163). Genes: ubiE (F0T03_01305, A0A857EVB9)
  a 2-methoxy-6-(all-trans-polyprenyl)benzene-1,4-diol + S-adenosyl-L-methionine = a 5-methoxy-2-methyl-3-(all-trans-polyprenyl)benzene-1,4-diol + S-adenosyl-L-homocysteine + H(+) [RHEA:28286]
  a 2-demethylmenaquinol + S-adenosyl-L-methionine = a menaquinol + S-adenosyl-L-homocysteine + H(+) [RHEA:42640]
Member: 4-hydroxy-3-polyprenylbenzoate decarboxylase (EC 4.1.1.98). Genes: ubiD (F0T03_01350, A0A857F512)
  a 4-hydroxy-3-(all-trans-polyprenyl)benzoate + H(+) = a 2-(all-trans-polyprenyl)phenol + CO2 [RHEA:41680]
Member: 3-demethylubiquinol 3-O-methyltransferase (EC 2.1.1.64); 2-polyprenyl-6-hydroxyphenol methylase (EC 2.1.1.222). Genes: ubiG (F0T03_07850, A0A857EZY0)
  a 3-demethylubiquinol + S-adenosyl-L-methionine = a ubiquinol + S-adenosyl-L-homocysteine + H(+) [RHEA:44380]
  a 3-(all-trans-polyprenyl)benzene-1,2-diol + S-adenosyl-L-methionine = a 2-methoxy-6-(all-trans-polyprenyl)phenol + S-adenosyl-L-homocysteine + H(+) [RHEA:31411]
Other members. Genes: ubiT (F0T03_02830, A0A857EUW2), ubiB (F0T03_01315, A0A857EVT7), ubiV (F0T03_02815, A0A857EW68), ubiU (F0T03_02820, A0A857EWL5), ubiI (F0T03_17570, A0A857F2A4), ubiF (F0T03_15585, A0A857F347), ubiH (F0T03_17575, A0A857F3L5), ubiJ (F0T03_01310, A0A857F4C0), ubiK (F0T03_18775, A0A857F5K7)
